Organism: Nicotiana tabacum. Proteins placed by automatic annotation (unreviewed entries).

Member: cellulose synthase (UDP-forming) (EC 2.4.1.12). Genes: CesA1 (F8V2P1), LOC107760381 (A0A1S3X253), LOC107769133 (A0A1S3XV29), LOC107769737 (A0A1S3XX68), LOC107771167 (A0A1S3Y185), LOC107783802 (A0A1S3Z7H5), LOC107784658 (A0A1S3ZA19), LOC107790031 (A0A1S3ZST6), LOC107795298 (A0A1S4A9Y6), LOC107805577 (A0A1S4B8K7), LOC107806628 (A0A1S4BBJ9), LOC107809423 (A0A1S4BKX8), LOC107820514 (A0A1S4CMD0), LOC107828491 (A0A1S4DCY1), LOC107830312 (A0A1S4DIW5)
  [(1->4)-beta-D-glucosyl](n) + UDP-alpha-D-glucose = [(1->4)-beta-D-glucosyl](n+1) + UDP + H(+) [RHEA:19929]

Pathway: plant cellulose biosynthesis (glycan metabolism) in Nicotiana tabacum.
